Pyruvate metabolism - Candidatus Schneideria nysicola
KEGG pathway sny00620
Organism: Candidatus Schneideria nysicola (Prokaryotes > Bacteria > Enterobacteria > Schneideria)
Projected from a reference pathway through KEGG orthologs, so not all of it need apply to this organism.
Class: Metabolism > Carbohydrate metabolism

## Reactions
  Enzyme N6-(dihydrolipoyl)lysine <=> Enzyme N6-(lipoyl)lysine. Enzyme N6-(dihydrolipoyl)lysine + NAD+ <=> Enzyme N6-(lipoyl)lysine + NADH + H+ (R07618, EC 1.8.1.4). Catalysed by dihydrolipoyl dehydrogenase: lpdA (KEC38_01740).
  Phosphoenolpyruvate => Pyruvate. ATP + Pyruvate <=> ADP + Phosphoenolpyruvate (R00200, EC 2.7.1.40). Catalysed by pyruvate kinase: pyk (KEC38_01515).
  Acetate <=> Acetyl adenylate. ATP + Acetate <=> Diphosphate + Acetyl adenylate (R00316, EC 6.2.1.1). Catalysed by acetyl-CoA synthetase: acs (KEC38_00360).
  Acetyl adenylate <=> Acetyl-CoA. Acetyl adenylate + CoA <=> AMP + Acetyl-CoA (R00236, EC 6.2.1.1). Catalysed by acetyl-CoA synthetase: acs.
  (S)-Malate <=> Pyruvate. (S)-Malate + NAD+ <=> Pyruvate + CO2 + NADH + H+ (R00214, EC 1.1.1.38). Catalysed by malate dehydrogenase (oxaloacetate-decarboxylating): KEC38_01710.
  Acetyl-CoA => Malonyl-CoA. ATP + Acetyl-CoA + HCO3- <=> ADP + Orthophosphate + Malonyl-CoA (R00742, EC 6.4.1.2). Catalysed by acetyl-CoA carboxylase, biotin carboxylase subunit: accC (KEC38_00780); acetyl-CoA carboxylase carboxyl transferase subunit alpha: accA (KEC38_02705); acetyl-CoA carboxylase carboxyl transferase subunit beta: accD (KEC38_00400); acetyl-CoA carboxylase biotin carboxyl carrier protein: accB (KEC38_00785).
  Phosphoenolpyruvate => Pyruvate. Nucleoside triphosphate + Pyruvate <=> NDP + Phosphoenolpyruvate (R02320, EC 2.7.1.40). Catalysed by pyruvate kinase: pyk.
  (S)-Malate <=> Fumarate. (S)-Malate <=> Fumarate + H2O (R01082, EC 4.2.1.2). Catalysed by fumarate hydratase, class II: fumC (KEC38_02095).
  (R)-S-Lactoylglutathione => (R)-Lactate. (R)-S-Lactoylglutathione + H2O <=> Glutathione + (R)-Lactate (R01736, EC 3.1.2.6). Catalysed by hydroxyacylglutathione hydrolase: KEC38_01075, gloB (KEC38_02520).
